Organism: Malurus cyaneus samueli. Proteins placed by automatic annotation (unreviewed entries).

Member: diacylglycerol kinase (ATP) (EC 2.7.1.107). Genes: ENSMCSG00000006371.1 (A0A8C5TJS1), ENSMCSG00000010873.1 (A0A8C5U5S3)
  a 1,2-diacyl-sn-glycerol + ATP = a 1,2-diacyl-sn-glycero-3-phosphate + ADP + H(+) [RHEA:10272]
  1,2-di-(9Z-octadecenoyl)-sn-glycerol + ATP = 1,2-di-(9Z-octadecenoyl)-sn-glycero-3-phosphate + ADP + H(+) [RHEA:40327]
Member: diacylglycerol kinase (ATP) (EC 2.7.1.107); acylglycerol kinase (EC 2.7.1.94); ceramide kinase (EC 2.7.1.138). Genes: ENSMCSG00000015812.1 (A0A8C5UM00)
  a 1,2-diacyl-sn-glycerol + ATP = a 1,2-diacyl-sn-glycero-3-phosphate + ADP + H(+) [RHEA:10272]
  1,2-di-(9Z-octadecenoyl)-sn-glycerol + ATP = 1,2-di-(9Z-octadecenoyl)-sn-glycero-3-phosphate + ADP + H(+) [RHEA:40327]
  a monoacylglycerol + ATP = a monoacyl-sn-glycero-3-phosphate + ADP + H(+) [RHEA:19293]
  a 1-acyl-sn-glycerol + ATP = a 1-acyl-sn-glycero-3-phosphate + ADP + H(+) [RHEA:33747]
  1-(5Z,8Z,11Z,14Z-eicosatetraenoyl)-sn-glycerol + ATP = 1-(5Z,8Z,11Z,14Z-eicosatetraenoyl)-sn-glycero-3-phosphate + ADP + H(+) [RHEA:43328]
  a 2-acylglycerol + ATP = a 2-acyl-sn-glycerol 3-phosphate + ADP + H(+) [RHEA:39847]
  an N-acylsphing-4-enine + ATP = an N-acylsphing-4-enine 1-phosphate + ADP + H(+) [RHEA:17929]
  1-(9Z-octadecenoyl)-sn-glycerol + ATP = 1-(9Z-octadecenoyl)-sn-glycero-3-phosphate + ADP + H(+) [RHEA:41079]
  1-hexadecanoyl-sn-glycerol + ATP = 1-hexadecanoyl-sn-glycero-3-phosphate + ADP + H(+) [RHEA:43308]
  N-(hexanoyl)sphing-4-enine + ATP = N-hexanoylsphing-4-enine 1-phosphate + ADP + H(+) [RHEA:43312]
  2-(5Z,8Z,11Z,14Z-eicosatetraenoyl)-glycerol + ATP = 2-(5Z,8Z,11Z,14Z-eicosatetraenoyl)-sn-glycero-3-phosphate + ADP + H(+) [RHEA:43316]
Member: diacylglycerol kinase (ATP) (EC 2.7.1.107). Genes: ENSMCSG00000015775.1 (A0A8C5UIB1)
  a 1,2-diacyl-sn-glycerol + ATP = a 1,2-diacyl-sn-glycero-3-phosphate + ADP + H(+) [RHEA:10272]
  1,2-di-(9Z-octadecenoyl)-sn-glycerol + ATP = 1,2-di-(9Z-octadecenoyl)-sn-glycero-3-phosphate + ADP + H(+) [RHEA:40327]
  1-octadecanoyl-2-(5Z,8Z,11Z,14Z-eicosatetraenoyl)-sn-glycerol + ATP = 1-octadecanoyl-2-(5Z,8Z,11Z,14Z-eicosatetraenoyl)-sn-glycero-3-phosphate + ADP + H(+) [RHEA:40323]
Member: diacylglycerol kinase (ATP) (EC 2.7.1.107). Genes: ENSMCSG00000000485.1 (A0A8C5T3E6), ENSMCSG00000001709.1 (A0A8C5T8P2)
  a 1,2-diacyl-sn-glycerol + ATP = a 1,2-diacyl-sn-glycero-3-phosphate + ADP + H(+) [RHEA:10272]
  1,2-di-(9Z-octadecenoyl)-sn-glycerol + ATP = 1,2-di-(9Z-octadecenoyl)-sn-glycero-3-phosphate + ADP + H(+) [RHEA:40327]
  1-octadecanoyl-2-(5Z,8Z,11Z,14Z-eicosatetraenoyl)-sn-glycerol + ATP = 1-octadecanoyl-2-(5Z,8Z,11Z,14Z-eicosatetraenoyl)-sn-glycero-3-phosphate + ADP + H(+) [RHEA:40323]
  1,2-didecanoyl-sn-glycerol + ATP = 1,2-didecanoyl-sn-glycero-3-phosphate + ADP + H(+) [RHEA:43428]
Member: diacylglycerol kinase (ATP) (EC 2.7.1.107). Genes: ENSMCSG00000006371.1 (A0A8C5TKA6)
  a 1,2-diacyl-sn-glycerol + ATP = a 1,2-diacyl-sn-glycero-3-phosphate + ADP + H(+) [RHEA:10272]
  1,2-di-(9Z-octadecenoyl)-sn-glycerol + ATP = 1,2-di-(9Z-octadecenoyl)-sn-glycero-3-phosphate + ADP + H(+) [RHEA:40327]
  1-octadecanoyl-2-(9Z,12Z)-octadecadienoyl-sn-glycerol + ATP = 1-octadecanoyl-2-(9Z,12Z-octadecadienoyl)-sn-glycero-3-phosphate + ADP + H(+) [RHEA:40339]
  1-hexadecanoyl-2-(5Z,8Z,11Z,14Z-eicosatetraenoyl)-sn-glycerol + ATP = 1-hexadecanoyl-2-(5Z,8Z,11Z,14Z-eicosatetraenoyl)-sn-glycero-3-phosphate + ADP + H(+) [RHEA:40335]
  1,2-di-(5Z,8Z,11Z,14Z)-eicosatetraenoyl-sn-glycerol + ATP = 1,2-di-(5Z,8Z,11Z,14Z)-eicosatetraenoyl-sn-glycero-3-phosphate + ADP + H(+) [RHEA:40351]
  1-eicosanoyl-2-(5Z,8Z,11Z,14Z)-eicosatetraenoyl-sn-glycerol + ATP = 1-eicosanoyl-2-(5Z,8Z,11Z,14Z)-eicosatetraenoyl-sn-glycero-3-phosphate + ADP + H(+) [RHEA:40331]
  1,2-di-(9Z,12Z-octadecadienoyl)-sn-glycerol + ATP = 1,2-di-(9Z,12Z-octadecadienoyl)-sn-glycero-3-phosphate + ADP + H(+) [RHEA:40355]
Member: diacylglycerol kinase (ATP) (EC 2.7.1.107); ceramide kinase (EC 2.7.1.138); acylglycerol kinase (EC 2.7.1.94). Genes: ENSMCSG00000015812.1 (A0A8C5UGE1)
  a 1,2-diacyl-sn-glycerol + ATP = a 1,2-diacyl-sn-glycero-3-phosphate + ADP + H(+) [RHEA:10272]
  1,2-di-(9Z-octadecenoyl)-sn-glycerol + ATP = 1,2-di-(9Z-octadecenoyl)-sn-glycero-3-phosphate + ADP + H(+) [RHEA:40327]
  1-hexadecanoyl-sn-glycerol + ATP = 1-hexadecanoyl-sn-glycero-3-phosphate + ADP + H(+) [RHEA:43308]
  N-(hexanoyl)sphing-4-enine + ATP = N-hexanoylsphing-4-enine 1-phosphate + ADP + H(+) [RHEA:43312]
  2-(5Z,8Z,11Z,14Z-eicosatetraenoyl)-glycerol + ATP = 2-(5Z,8Z,11Z,14Z-eicosatetraenoyl)-sn-glycero-3-phosphate + ADP + H(+) [RHEA:43316]
  a 2-acylglycerol + ATP = a 2-acyl-sn-glycerol 3-phosphate + ADP + H(+) [RHEA:39847]
  1-(9Z-octadecenoyl)-sn-glycerol + ATP = 1-(9Z-octadecenoyl)-sn-glycero-3-phosphate + ADP + H(+) [RHEA:41079]
  an N-acylsphing-4-enine + ATP = an N-acylsphing-4-enine 1-phosphate + ADP + H(+) [RHEA:17929]
  a 1-acyl-sn-glycerol + ATP = a 1-acyl-sn-glycero-3-phosphate + ADP + H(+) [RHEA:33747]
  1-(5Z,8Z,11Z,14Z-eicosatetraenoyl)-sn-glycerol + ATP = 1-(5Z,8Z,11Z,14Z-eicosatetraenoyl)-sn-glycero-3-phosphate + ADP + H(+) [RHEA:43328]
  a monoacylglycerol + ATP = a monoacyl-sn-glycero-3-phosphate + ADP + H(+) [RHEA:19293]
Member: diacylglycerol kinase (ATP) (EC 2.7.1.107). Genes: ENSMCSG00000004094.1 (A0A8C5TD49), ENSMCSG00000007312.1 (A0A8C5TQB5), ENSMCSG00000011997.1 (A0A8C5U652)
  1,2-di-(9Z-octadecenoyl)-sn-glycerol + ATP = 1,2-di-(9Z-octadecenoyl)-sn-glycero-3-phosphate + ADP + H(+) [RHEA:40327]
  a 1,2-diacyl-sn-glycerol + ATP = a 1,2-diacyl-sn-glycero-3-phosphate + ADP + H(+) [RHEA:10272]
Member: diacylglycerol kinase (ATP) (EC 2.7.1.107); ceramide kinase (EC 2.7.1.138); acylglycerol kinase (EC 2.7.1.94). Genes: ENSMCSG00000015812.1 (A0A8C5XAG7)
  1,2-di-(9Z-octadecenoyl)-sn-glycerol + ATP = 1,2-di-(9Z-octadecenoyl)-sn-glycero-3-phosphate + ADP + H(+) [RHEA:40327]
  a 1,2-diacyl-sn-glycerol + ATP = a 1,2-diacyl-sn-glycero-3-phosphate + ADP + H(+) [RHEA:10272]
  an N-acylsphing-4-enine + ATP = an N-acylsphing-4-enine 1-phosphate + ADP + H(+) [RHEA:17929]
  a 1-acyl-sn-glycerol + ATP = a 1-acyl-sn-glycero-3-phosphate + ADP + H(+) [RHEA:33747]
  1-(5Z,8Z,11Z,14Z-eicosatetraenoyl)-sn-glycerol + ATP = 1-(5Z,8Z,11Z,14Z-eicosatetraenoyl)-sn-glycero-3-phosphate + ADP + H(+) [RHEA:43328]
  a monoacylglycerol + ATP = a monoacyl-sn-glycero-3-phosphate + ADP + H(+) [RHEA:19293]
  1-(9Z-octadecenoyl)-sn-glycerol + ATP = 1-(9Z-octadecenoyl)-sn-glycero-3-phosphate + ADP + H(+) [RHEA:41079]
  a 2-acylglycerol + ATP = a 2-acyl-sn-glycerol 3-phosphate + ADP + H(+) [RHEA:39847]
  1-hexadecanoyl-sn-glycerol + ATP = 1-hexadecanoyl-sn-glycero-3-phosphate + ADP + H(+) [RHEA:43308]
  N-(hexanoyl)sphing-4-enine + ATP = N-hexanoylsphing-4-enine 1-phosphate + ADP + H(+) [RHEA:43312]
  2-(5Z,8Z,11Z,14Z-eicosatetraenoyl)-glycerol + ATP = 2-(5Z,8Z,11Z,14Z-eicosatetraenoyl)-sn-glycero-3-phosphate + ADP + H(+) [RHEA:43316]
Member: diacylglycerol kinase (ATP) (EC 2.7.1.107). Genes: ENSMCSG00000015775.1 (A0A8C5UML4)
  1,2-di-(9Z-octadecenoyl)-sn-glycerol + ATP = 1,2-di-(9Z-octadecenoyl)-sn-glycero-3-phosphate + ADP + H(+) [RHEA:40327]
  a 1,2-diacyl-sn-glycerol + ATP = a 1,2-diacyl-sn-glycero-3-phosphate + ADP + H(+) [RHEA:10272]
  1-octadecanoyl-2-(5Z,8Z,11Z,14Z-eicosatetraenoyl)-sn-glycerol + ATP = 1-octadecanoyl-2-(5Z,8Z,11Z,14Z-eicosatetraenoyl)-sn-glycero-3-phosphate + ADP + H(+) [RHEA:40323]
Member: diacylglycerol kinase (ATP) (EC 2.7.1.107). Genes: ENSMCSG00000001709.1 (A0A8C5T4L8), ENSMCSG00000000485.1 (A0A8C5X013)
  1,2-di-(9Z-octadecenoyl)-sn-glycerol + ATP = 1,2-di-(9Z-octadecenoyl)-sn-glycero-3-phosphate + ADP + H(+) [RHEA:40327]
  a 1,2-diacyl-sn-glycerol + ATP = a 1,2-diacyl-sn-glycero-3-phosphate + ADP + H(+) [RHEA:10272]
  1-octadecanoyl-2-(5Z,8Z,11Z,14Z-eicosatetraenoyl)-sn-glycerol + ATP = 1-octadecanoyl-2-(5Z,8Z,11Z,14Z-eicosatetraenoyl)-sn-glycero-3-phosphate + ADP + H(+) [RHEA:40323]
  1,2-didecanoyl-sn-glycerol + ATP = 1,2-didecanoyl-sn-glycero-3-phosphate + ADP + H(+) [RHEA:43428]
Member: diacylglycerol kinase (ATP) (EC 2.7.1.107); alkylglycerol kinase (EC 2.7.1.93). Genes: ENSMCSG00000013637.1 (A0A8C5UB52)
  1,2-di-(9Z-octadecenoyl)-sn-glycerol + ATP = 1,2-di-(9Z-octadecenoyl)-sn-glycero-3-phosphate + ADP + H(+) [RHEA:40327]
  a 1,2-diacyl-sn-glycerol + ATP = a 1,2-diacyl-sn-glycero-3-phosphate + ADP + H(+) [RHEA:10272]
  1-octadecanoyl-2-(5Z,8Z,11Z,14Z-eicosatetraenoyl)-sn-glycerol + ATP = 1-octadecanoyl-2-(5Z,8Z,11Z,14Z-eicosatetraenoyl)-sn-glycero-3-phosphate + ADP + H(+) [RHEA:40323]
  1,2-didecanoyl-sn-glycerol + ATP = 1,2-didecanoyl-sn-glycero-3-phosphate + ADP + H(+) [RHEA:43428]
  1-O-alkyl-2-acyl-sn-glycerol + ATP = 1-O-alkyl-2-acyl-sn-glycero-3-phosphate + ADP + H(+) [RHEA:44072]
  1-O-hexadecyl-2-acetyl-sn-glycerol + ATP = 1-O-hexadecyl-2-acetyl-sn-glycero-3-phosphate + ADP + H(+) [RHEA:41676]
  a 1-O-alkyl-sn-glycerol + ATP = a 1-O-alkyl-sn-glycero-3-phosphate + ADP + H(+) [RHEA:16937]
  1-O-hexadecyl-sn-glycerol + ATP = 1-O-hexadecyl-sn-glycero-3-phosphate + ADP + H(+) [RHEA:41672]
  1-O-hexadecyl-2-(5Z,8Z,11Z,14Z-eicosatetraenoyl)-sn-glycerol + ATP = 1-O-hexadecyl-2-(5Z,8Z,11Z,14Z-eicosatetraenoyl)-sn-glycero-3-phosphate + ADP + H(+) [RHEA:40403]
  1-hexadecanoyl-2-(9Z-octadecenoyl)-sn-glycerol + ATP = 1-hexadecanoyl-2-(9Z-octadecenoyl)-sn-glycero-3-phosphate + ADP + H(+) [RHEA:43416]
  1-O-hexadecyl-2-(9Z-octadecenoyl)-sn-glycerol + ATP = 1-O-hexadecyl-2-(9Z-octadecenoyl)-sn-glycero-3-phosphate + ADP + H(+) [RHEA:40407]
  1-hexadecanoyl-2-(5Z,8Z,11Z,14Z-eicosatetraenoyl)-sn-glycerol + ATP = 1-hexadecanoyl-2-(5Z,8Z,11Z,14Z-eicosatetraenoyl)-sn-glycero-3-phosphate + ADP + H(+) [RHEA:40335]
  1-eicosanoyl-2-(5Z,8Z,11Z,14Z)-eicosatetraenoyl-sn-glycerol + ATP = 1-eicosanoyl-2-(5Z,8Z,11Z,14Z)-eicosatetraenoyl-sn-glycero-3-phosphate + ADP + H(+) [RHEA:40331]
  1,2-di-(5Z,8Z,11Z,14Z)-eicosatetraenoyl-sn-glycerol + ATP = 1,2-di-(5Z,8Z,11Z,14Z)-eicosatetraenoyl-sn-glycero-3-phosphate + ADP + H(+) [RHEA:40351]
  1-octadecanoyl-2-(9Z-octadecenoyl)-sn-glycerol + ATP = 1-octadecanoyl-2-(9Z-octadecenoyl)-sn-glycero-3-phosphate + ADP + H(+) [RHEA:43424]
  1-octadecanoyl-2-(4Z,7Z,10Z,13Z,16Z,19Z-docosahexaenoyl)-sn-glycerol + ATP = 1-octadecanoyl-2-(4Z,7Z,10Z,13Z,16Z,19Z-docosahexaenoyl)-sn-glycero-3-phosphate + ADP + H(+) [RHEA:40359]
  1-(9Z-octadecenoyl)-2-hexadecanoyl-sn-glycerol + ATP = 1-(9Z)-octadecenoyl-2-hexadecanoyl-sn-glycero-3-phosphate + ADP + H(+) [RHEA:43420]
  1,2-ditetradecanoyl-sn-glycerol + ATP = 1,2-ditetradecanoyl-sn-glycero-3-phosphate + ADP + H(+) [RHEA:43444]

Pathway: glycerolipid metabolism (lipid metabolism) in Malurus cyaneus samueli.
